Menaquinone biosynthesis in Candidatus Velamenicoccus archaeovorus LiM

Genome GCF_004102945.1 (Other_Bacteria); 4 of 12 orthologous groups present.

- MenH, 2-succinyl-6-hydroxy-2,4-cyclohexadiene-1-carboxylate synthase (COG0596; EC 4.2.99.20): BU251_RS02375 (WP_128699301.1, 294 aa), BU251_RS03450 (WP_128699505.1, 312 aa)
- MenE/FadK, O-succinylbenzoic acid-CoA ligase (COG0318; EC 6.2.1.26): BU251_RS03575 (WP_128699527.1, 519 aa), BU251_RS07790 (WP_228767855.1, 508 aa)
- FadM, 1,4-dihydroxy-2-naphthoyl-CoA hydrolase (COG0824; EC 3.1.2.28): BU251_RS07605 (WP_128700537.1, 133 aa)
- MenA, 1,4-dihydroxy-2-naphthoate polyprenyltransferase (COG1575; EC 2.5.1.74): BU251_RS03905 (WP_128699586.1, 298 aa)
Not found in this genome: MenF (COG1169), MenD (COG1165), MenC (COG1441), MenB (COG0447), MqnA (COG1427), Add (COG1816), MtnN (COG0775), MqnD (COG2107)
